Organism: Heliophilum fasciatum. Proteins placed by automatic annotation (unreviewed entries).

Sub-pathway: 4-methyl-5-(2-phosphoethyl)-thiazole from 5-(2-hydroxyethyl)-4-methylthiazole
Step 1 of 1: hydroxyethylthiazole kinase (EC 2.7.1.50). Genes: thiM (EDD73_101106, A0A4R2RWU3)
  5-(2-hydroxyethyl)-4-methylthiazole + ATP = 4-methyl-5-(2-phosphooxyethyl)-thiazole + ADP + H(+) [RHEA:24212]

Sub-pathway: thiamine phosphate from 4-amino-2-methyl-5-diphosphomethylpyrimidine and 4-methyl-5-(2-phosphoethyl)-thiazole
Step 1 of 1: thiamine phosphate synthase (EC 2.5.1.3); thiamine-phosphate kinase (EC 2.7.4.16). Genes: thiE (EDD73_101105, A0A4R2S0J6)
  4-methyl-5-(2-phosphooxyethyl)-thiazole + 4-amino-2-methyl-5-(diphosphooxymethyl)pyrimidine + H(+) = thiamine phosphate + diphosphate [RHEA:22328]
  2-(2-carboxy-4-methylthiazol-5-yl)ethyl phosphate + 4-amino-2-methyl-5-(diphosphooxymethyl)pyrimidine + 2 H(+) = thiamine phosphate + CO2 + diphosphate [RHEA:47848]
  2-[(2R,5Z)-2-carboxy-4-methylthiazol-5(2H)-ylidene]ethyl phosphate + 4-amino-2-methyl-5-(diphosphooxymethyl)pyrimidine + 2 H(+) = thiamine phosphate + CO2 + diphosphate [RHEA:47844]
  thiamine phosphate + ATP = thiamine diphosphate + ADP [RHEA:15913]
Step 1 of 1: thiamine phosphate synthase (EC 2.5.1.3). Genes: thiE (EDD73_10663, A0A4R2RMH0)
  2-[(2R,5Z)-2-carboxy-4-methylthiazol-5(2H)-ylidene]ethyl phosphate + 4-amino-2-methyl-5-(diphosphooxymethyl)pyrimidine + 2 H(+) = thiamine phosphate + CO2 + diphosphate [RHEA:47844]
  4-methyl-5-(2-phosphooxyethyl)-thiazole + 4-amino-2-methyl-5-(diphosphooxymethyl)pyrimidine + H(+) = thiamine phosphate + diphosphate [RHEA:22328]
  2-(2-carboxy-4-methylthiazol-5-yl)ethyl phosphate + 4-amino-2-methyl-5-(diphosphooxymethyl)pyrimidine + 2 H(+) = thiamine phosphate + CO2 + diphosphate [RHEA:47848]

Not placed at a step:
Member: phosphomethylpyrimidine synthase (EC 4.1.99.17). Genes: thiC (EDD73_12243, A0A4R2RRH4)
  5-amino-1-(5-phospho-beta-D-ribosyl)imidazole + S-adenosyl-L-methionine = 4-amino-2-methyl-5-(phosphooxymethyl)pyrimidine + CO + 5'-deoxyadenosine + formate + L-methionine + 3 H(+) [RHEA:24840]
Member: thiazole synthase (EC 2.8.1.10). Genes: thiG (EDD73_10666, A0A4R2RPM3)
  [ThiS sulfur-carrier protein]-C-terminal-Gly-aminoethanethioate + 2-iminoacetate + 1-deoxy-D-xylulose 5-phosphate = [ThiS sulfur-carrier protein]-C-terminal Gly-Gly + 2-[(2R,5Z)-2-carboxy-4-methylthiazol-5(2H)-ylidene]ethyl phosphate + 2 H2O + H(+) [RHEA:26297]

Pathway: thiamine diphosphate biosynthesis (cofactor biosynthesis) in Heliophilum fasciatum.
